EMBL GEMs Pedobacter rhizosphaerae DSM 18610: Histidine metabolism
Organism: Pedobacter rhizosphaerae DSM 18610
14 reactions and 12 genes.
The model file names no subsystems; reactions are grouped by the subsystem or pathway that their identifiers have in BiGG, VMH, KEGG or MetaCyc, so a group may be only a fragment of its pathway.

1. Allantoate amidinohydrolase  reversible (ALLTAHr), EC 3.5.3.4
   Allantoate + H2O <-> (-)-Ureidoglycolate + Urea  (cytosol)

2. Imidazoleglycerol-phosphate dehydratase (IGPDH), EC 4.2.1.19
   D-erythro-1-(Imidazol-4-yl)glycerol 3-phosphate -> H2O + 3-(Imidazol-4-yl)-2-oxopropyl phosphate  (cytosol)
   Genes: WP_090882859.1

3. Histidinol-phosphate transaminase (HSTPT), EC 2.6.1.9
   L-Glutamate + 3-(Imidazol-4-yl)-2-oxopropyl phosphate -> 2-Oxoglutarate + L-Histidinol phosphate  (cytosol)
   Genes: WP_090882857.1

4. Histidinol-phosphatase (HISTP), EC 3.1.3.15
   H2O + L-Histidinol phosphate -> L-Histidinol + Phosphate  (cytosol)
   Genes: WP_090881624.1 or WP_090882859.1

5. Histidinol dehydrogenase (HISTD), EC 1.1.1.23
   H2O + L-Histidinol + 2 NAD+ -> 3 H+ + L-Histidine + 2 NADH  (cytosol)
   Genes: WP_090882855.1

6. Histidase r (HISDr), EC 4.3.1.3
   L-Histidine -> Ammonium + Urocanate  (cytosol)
   Genes: WP_090888316.1

7. Urocanase (URCN), EC 4.2.1.49
   H2O + Urocanate -> 4-Imidazolone-5-propanoate  (cytosol)
   Genes: WP_090888252.1

8. Imidazolonepropionase (IZPN), EC 3.5.2.7
   H2O + 4-Imidazolone-5-propanoate -> H+ + N-Formimidoyl-L-glutamate  (cytosol)
   Genes: WP_090888249.1

9. Formimidoylglutamase (FGLU), EC 3.5.3.8
   H+ + H2O + N-Formimidoyl-L-glutamate -> L-Glutamate + Formamide  (cytosol)
   Genes: WP_090882106.1

10. Phosphoribosylpyrophosphate synthetase (PRPPS), EC 2.7.6.1
   ATP + Alpha-D-Ribose 5-phosphate <-> AMP + H+ + 5-Phospho-alpha-D-ribose 1-diphosphate  (cytosol)
   Genes: WP_090888919.1

11. ATP phosphoribosyltransferase (ATPPRT), EC 2.4.2.17
   ATP + 5-Phospho-alpha-D-ribose 1-diphosphate -> Diphosphate + 1-(5-Phosphoribosyl)-ATP  (cytosol)
   Genes: WP_090882948.1

12. Phosphoribosyl-ATP pyrophosphatase (PRATPP), EC 3.6.1.31
   H2O + 1-(5-Phosphoribosyl)-ATP -> H+ + Diphosphate + 1-(5-Phosphoribosyl)-AMP  (cytosol)
   Genes: WP_090882855.1 or WP_090882865.1

13. Phosphoribosyl-AMP cyclohydrolase (PRAMPC), EC 3.5.4.19
   H2O + 1-(5-Phosphoribosyl)-AMP -> 1-(5-Phosphoribosyl)-5-[(5-phosphoribosylamino)methylideneamino]imidazole-4-carboxamide  (cytosol)
   Genes: WP_090882855.1 or WP_090882865.1

14. 1-(5-phosphoribosyl)-5-[(5-phosphoribosylamino)methylideneamino)imidazole-4-carboxamide isomerase (PRMICI), EC 5.3.1.16
   1-(5-Phosphoribosyl)-5-[(5-phosphoribosylamino)methylideneamino]imidazole-4-carboxamide <-> 5-[(5-phospho-1-deoxyribulos-1-ylamino)methylideneamino]-1-(5-phosphoribosyl)imidazole-4-carboxamide  (cytosol)
   Genes: WP_090882861.1